Phosphatidylglycerol biosynthesis in Arenimonas fontis

Class: Phospholipid metabolism. Proteins placed by automatic annotation (unreviewed entries).

Sub-pathway: phosphatidylglycerol from CDP-diacylglycerol
Step 2 of 2: phosphatidylglycerophosphatase (EC 3.1.3.27). Genes: F0415_06865 (A0A5B2ZCP5)
  a 1,2-diacyl-sn-glycero-3-phospho-(1'-sn-glycero-3'-phosphate) + H2O = a 1,2-diacyl-sn-glycero-3-phospho-(1'-sn-glycerol) + phosphate [RHEA:33751]
